Na+-translocating Fd:NADH oxidoreductase in Escherichia coli O157 H7 str Sakai

Genome GCF_000008865.2 (Gammaproteobacteria); 6 of 6 orthologous groups present.

- RnfA, Na+-translocating ferredoxin:NAD+ oxidoreductase RNF, RnfA subunit (COG4657; EC 7.2.1.2): ECs_2336 (NP_310363.1, 193 aa)
  2 reduced [2Fe-2S]-[ferredoxin] + Na(+)(in) + NAD(+) + H(+) = 2 oxidized [2Fe-2S]-[ferredoxin] + Na(+)(out) + NADH
- RnfB, Na+-translocating ferredoxin:NAD+ oxidoreductase RNF, RnfB subunit (COG2878; EC 7.2.1.2): ECs_2337 (NP_310364.1, 192 aa)
  2 reduced [2Fe-2S]-[ferredoxin] + Na(+)(in) + NAD(+) + H(+) = 2 oxidized [2Fe-2S]-[ferredoxin] + Na(+)(out) + NADH
- RnfC, Na+-translocating ferredoxin:NAD+ oxidoreductase  RNF, RnfC subunit (COG4656; EC 7.2.1.2): ECs_2338 (NP_310365.1, 772 aa)
  2 reduced [2Fe-2S]-[ferredoxin] + Na(+)(in) + NAD(+) + H(+) = 2 oxidized [2Fe-2S]-[ferredoxin] + Na(+)(out) + NADH
- RnfD, Na+-translocating ferredoxin:NAD+ oxidoreductase  RNF, RnfD subunit (COG4658; EC 7.2.1.2): ECs_2339 (NP_310366.1, 352 aa)
  2 reduced [2Fe-2S]-[ferredoxin] + Na(+)(in) + NAD(+) + H(+) = 2 oxidized [2Fe-2S]-[ferredoxin] + Na(+)(out) + NADH
- RnfE, Na+-translocating ferredoxin:NAD+ oxidoreductase  RNF, RnfE subunit (COG4660; EC 7.2.1.2): ECs_2341 (NP_310368.1, 231 aa)
  2 reduced [2Fe-2S]-[ferredoxin] + Na(+)(in) + NAD(+) + H(+) = 2 oxidized [2Fe-2S]-[ferredoxin] + Na(+)(out) + NADH
- RnfG, Na+-translocating ferredoxin:NAD+ oxidoreductase RNF, RnfG subunit (COG4659; EC 7.2.1.2): ECs_2340 (NP_310367.1, 206 aa)
  2 reduced [2Fe-2S]-[ferredoxin] + Na(+)(in) + NAD(+) + H(+) = 2 oxidized [2Fe-2S]-[ferredoxin] + Na(+)(out) + NADH
